DNA replication - Streptococcus gwangjuensis
KEGG pathway sgw03030
Organism: Streptococcus gwangjuensis (Prokaryotes > Bacteria > Bacilli > Streptococcus)
Derived from the reference map by orthology, which does not show that the pathway is active here.
Class: Genetic Information Processing > Replication and repair

A complex network of interacting proteins and enzymes is required for DNA replication. Generally, DNA replication follows a multistep enzymatic pathway. At the DNA replication fork, a DNA helicase (DnaB or MCM complex) precedes the DNA synthetic machinery and unwinds the duplex parental DNA in cooperation with the SSB or RPA. On the leading strand, replication occurs continuously in a 5 to 3 direction, whereas on the lagging strand, DNA replication occurs discontinuously by synthesis and joining of short Okazaki fragments. In prokaryotes, the leading strand replication apparatus consists of a DNA polymerase (pol III core), a sliding clamp (beta), and a clamp loader (gamma delta complex). The DNA primase (DnaG) is needed to form RNA primers. Normally, during replication of the lagging-strand DNA template, an RNA primer is removed either by an RNase H or by the 5 to 3 exonuclease activity of DNA pol I, and the DNA ligase joins the Okazaki fragments. In eukaryotes, three DNA polymerases (alpha, delta, and epsilon) have been identified. DNA primase forms a permanent complex with DNA polymerase alpha. PCNA and RFC function as a clamp and a clamp loader. FEN 1 and RNase H1 remove the RNA from the Okazaki fragments and DNA ligase I joins the DNA.

Genes
D7D53_03030: 3'-5' exonuclease [K02342; EC 2.7.7.7]
D7D53_03495: DNA polymerase III subunit alpha [K02337; EC 2.7.7.7]
D7D53_07885: PolC-type DNA polymerase III [K03763; EC 2.7.7.7]
dnaX (D7D53_02900): DNA polymerase III subunit gamma/tau [K02343; EC 2.7.7.7]
D7D53_03110: DNA polymerase III subunit delta' [K02341; EC 2.7.7.7]
D7D53_05100: DNA polymerase III subunit delta [K02340; EC 2.7.7.7]
dnaN (D7D53_09070): DNA polymerase III subunit beta [K02338; EC 2.7.7.7]
dnaB (D7D53_09270): replicative DNA helicase [K02314; EC 5.6.2.3]
dnaG (D7D53_03440): DNA primase [K02316; EC 2.7.7.101]
D7D53_05785: single-stranded DNA-binding protein [K03111]
D7D53_06835: single-stranded DNA-binding protein [K03111]
D7D53_04205: ribonuclease HII [K03470; EC 3.1.26.4]
D7D53_00785: ribonuclease HIII [K03471; EC 3.1.26.4]
polA (D7D53_09290): DNA polymerase I [K02335; EC 2.7.7.7]
ligA (D7D53_03935): NAD-dependent DNA ligase LigA [K01972; EC 6.5.1.2]
